A KEGG organism pathway
Organism: Rubrivivax benzoatilyticus (Prokaryotes > Bacteria > Betaproteobacteria > Rubrivivax)
Derived from the reference map by orthology, which does not show that the pathway is active here.

[Reaction sequence 1 (genes listed for only part of it)]
Step 1: Acetyl-CoA <=> Acetoacetyl-CoA. 2 Acetyl-CoA <=> CoA + Acetoacetyl-CoA (R00238, EC 2.3.1.9). Catalysed by acetyl-CoA C-acetyltransferase: RBXJA2T_02991, RBXJA2T_08245, RBXJA2T_08415.
Step 2: Acetoacetyl-CoA + Acetyl-CoA => (S)-3-Hydroxy-3-methylglutaryl-CoA. Reaction R01978. No gene is listed for this step.
Step 3: (S)-3-Hydroxy-3-methylglutaryl-CoA => Acetoacetate + Acetyl-CoA. (S)-3-Hydroxy-3-methylglutaryl-CoA <=> Acetyl-CoA + Acetoacetate (R01360, EC 4.1.3.4). Catalysed by hydroxymethylglutaryl-CoA lyase: RBXJA2T_03046.
Step 4: Acetoacetate <=> (R)-3-Hydroxybutanoate. (R)-3-Hydroxybutanoate + NAD+ <=> Acetoacetate + NADH + H+ (R01361, EC 1.1.1.30). Catalysed by 3-hydroxybutyrate dehydrogenase: RBXJA2T_03334.
Step 5: From the product of step 3: Acetoacetate => Acetone. Reaction R01366. No gene is listed for this step.

[Further reactions]
  Succinate semialdehyde => Succinate. Succinate semialdehyde + NAD+ + H2O <=> Succinate + NADH + H+ (R00713, EC 1.2.1.16). Catalysed by succinate-semialdehyde dehydrogenase / glutarate-semialdehyde dehydrogenase: RBXJA2T_18328.
  Succinate semialdehyde => Succinate. Succinate semialdehyde + NADP+ + H2O <=> Succinate + NADPH + H+ (R00714, EC 1.2.1.16, 1.2.1.79). Catalysed by succinate-semialdehyde dehydrogenase / glutarate-semialdehyde dehydrogenase: RBXJA2T_18328.
  Acetoacetate <=> Acetoacetyl-CoA. Succinyl-CoA + Acetoacetate <=> Succinate + Acetoacetyl-CoA (R00410, EC 2.8.3.5). Catalysed by 3-oxoacid CoA-transferase subunit A: RBXJA2T_13199; 3-oxoacid CoA-transferase subunit B: RBXJA2T_13204.
  Succinate <=> Fumarate. Quinone + Succinate <=> Hydroquinone + Fumarate (R02164, EC 1.3.5.1). Catalysed by succinate dehydrogenase flavoprotein subunit: RBXJA2T_09909; succinate dehydrogenase iron-sulfur subunit: RBXJA2T_09904; succinate dehydrogenase cytochrome b subunit: RBXJA2T_09919; succinate dehydrogenase membrane anchor subunit: RBXJA2T_09914; succinate dehydrogenase flavoprotein subunit: RBXJA2T_17047; succinate dehydrogenase iron-sulfur subunit: RBXJA2T_17052; succinate dehydrogenase subunit C: RBXJA2T_17057; succinate dehydrogenase subunit D: RBXJA2T_17062.
  (R)-Malate <=> Pyruvate. (R)-Malate + NAD+ <=> Pyruvate + CO2 + NADH + H+ (R00215, EC 1.1.1.83). Catalysed by tartrate dehydrogenase/decarboxylase / D-malate dehydrogenase: RBXJA2T_07858.
  Pyruvate => Acetyl-CoA. Acetyl-CoA + Formate <=> CoA + Pyruvate (R00212, EC 2.3.1.54). Catalysed by formate C-acetyltransferase: RBXJA2T_01260.
  Pyruvate => (S)-2-Acetolactate. (S)-2-Acetolactate + CO2 <=> 2 Pyruvate (R00226, EC 2.2.1.6). Catalysed by acetolactate synthase I/II/III large subunit: RBXJA2T_08118, RBXJA2T_19201, RBXJA2T_19641; acetolactate synthase I/III small subunit: ilvH (RBXJA2T_19196).
  (R)-Acetoin <=> (R,R)-Butane-2,3-diol. (R,R)-Butane-2,3-diol + NAD+ <=> (R)-Acetoin + NADH + H+ (R02946, EC 1.1.1.4). Catalysed by alcohol / (R,R)-butanediol / aldehyde dehydrogenase: RBXJA2T_04248.
  Pyruvate => Acetyl-CoA. 2 Reduced ferredoxin + Acetyl-CoA + CO2 + 2 H+ <=> 2 Oxidized ferredoxin + Pyruvate + CoA (R01196, EC 1.2.7.1). Catalysed by pyruvate ferredoxin oxidoreductase alpha subunit: RBXJA2T_19416; pyruvate ferredoxin oxidoreductase beta subunit: RBXJA2T_19421; pyruvate ferredoxin oxidoreductase gamma subunit: RBXJA2T_19411; pyruvate-ferredoxin/flavodoxin oxidoreductase: RBXJA2T_04953.
  Butanoyl-CoA => Crotonoyl-CoA. Butanoyl-CoA + FAD <=> FADH2 + Crotonoyl-CoA (R01175, EC 1.3.8.1). Catalysed by butyryl-CoA dehydrogenase: RBXJA2T_05028.
  Crotonoyl-CoA <=> (S)-3-Hydroxybutanoyl-CoA. (S)-3-Hydroxybutanoyl-CoA <=> Crotonoyl-CoA + H2O (R03026, EC 4.2.1.150, 4.2.1.17). Catalysed by enoyl-CoA hydratase: RBXJA2T_06725; short-chain-enoyl-CoA hydratase: RBXJA2T_16097.
  (S)-3-Hydroxybutanoyl-CoA <=> Acetoacetyl-CoA. (S)-3-Hydroxybutanoyl-CoA + NAD+ <=> Acetoacetyl-CoA + NADH + H+ (R01975, EC 1.1.1.35). Catalysed by 3-hydroxyacyl-CoA dehydrogenase: RBXJA2T_08885, RBXJA2T_15673.
  (R)-3-Hydroxybutanoyl-CoA <=> Acetoacetyl-CoA. (R)-3-Hydroxybutanoyl-CoA + NADP+ <=> Acetoacetyl-CoA + NADPH + H+ (R01977, EC 1.1.1.36). Catalysed by acetoacetyl-CoA reductase: fabG (RBXJA2T_08250).
  (R)-3-Hydroxybutanoyl-CoA <=> Poly-beta-hydroxybutyrate. n (R)-3-Hydroxybutanoyl-CoA <=> Poly-beta-hydroxybutyrate + n CoA (R04254, EC 2.3.1.304). Catalysed by poly[(R)-3-hydroxyalkanoate] polymerase subunit PhaC: RBXJA2T_08240, RBXJA2T_10591.
  Poly-beta-hydroxybutyrate <=> (R)-3-((R)-3-Hydroxybutanoyloxy)butanoate. Poly-beta-hydroxybutyrate + H2O <=> Poly[(R)-3-hydroxybutanoate]x + (R)-3-((R)-3-Hydroxybutanoyloxy)butanoate (R05118, EC 3.1.1.75). Catalysed by poly(3-hydroxybutyrate) depolymerase: RBXJA2T_12577.
  (R)-3-((R)-3-Hydroxybutanoyloxy)butanoate <=> (R)-3-Hydroxybutanoate. (R)-3-((R)-3-Hydroxybutanoyloxy)butanoate + H2O <=> 2 (R)-3-Hydroxybutanoate (R00048, EC 3.1.1.22). Catalysed by hydroxybutyrate-dimer hydrolase: RBXJA2T_04513.
  4-Hydroxybutanoic acid <=> Succinate semialdehyde. 4-Hydroxybutanoic acid + NAD+ <=> Succinate semialdehyde + NADH + H+ (R01644, EC 1.1.1.61). Catalysed by 4-hydroxybutyrate dehydrogenase: RBXJA2T_08555.
  Glutaconyl-1-CoA => Crotonoyl-CoA. Glutaconyl-1-CoA <=> Crotonoyl-CoA + CO2 (R03028, EC 1.3.8.6, 7.2.4.5). Catalysed by carboxybiotin decarboxylase: RBXJA2T_07310; glutaconyl-CoA/methylmalonyl-CoA decarboxylase subunit gamma: RBXJA2T_07315.
  Succinyl-CoA <=> Succinate. Succinyl-CoA + Acetate <=> Acetyl-CoA + Succinate (R10343, EC 2.8.3.18). Catalysed by succinyl-CoA:acetate CoA-transferase: RBXJA2T_10099.

[Compounds on the reference map, across all species]
Pyruvate; Acetyl-CoA; L-Glutamate; 2-Oxoglutarate; Succinate; Succinyl-CoA; Fumarate; Methanol; Butanoyl-CoA; Acetoacetate; Acetone; Succinate semialdehyde; Butanoic acid; Acetoacetyl-CoA; 4-Aminobutanoate; (S)-3-Hydroxy-3-methylglutaryl-CoA; (R)-Malate; Diacetyl; (R)-Acetoin; Crotonoyl-CoA; 4-Hydroxybutanoic acid; (R)-3-Hydroxybutanoate; (S)-3-Hydroxybutanoyl-CoA; Maleic acid; Butanal; (S)-Acetoin; Propan-2-ol; Vinylacetyl-CoA; Glutaconyl-1-CoA; Butanoylphosphate; 2-Hydroxyglutarate; (R,R)-Butane-2,3-diol; (S,S)-Butane-2,3-diol; 2-Hydroxyglutaryl-CoA; (R)-3-Hydroxybutanoyl-CoA; (R)-3-((R)-3-Hydroxybutanoyloxy)butanoate; (S)-2-Acetolactate; 1-Butanol; Poly-beta-hydroxybutyrate; 3-Butynoate; 3-Butyn-1-al; 3-Butyn-1-ol; 4-Hydroxybutyryl-CoA; Methyl acetate; meso-2,3-Butanediol; Propane; Butane

Name of this pathway: Butanoate metabolism - Rubrivivax benzoatilyticus
KEGG pathway rbn00650
Class: Metabolism > Carbohydrate metabolism

[Related pathways]
  Glycolysis / Gluconeogenesis; Citrate cycle (TCA cycle); Alanine, aspartate and glutamate metabolism; Arginine and proline metabolism; Pyruvate metabolism; Vitamin B6 metabolism
